A KEGG organism pathway
Organism: Mycolicibacterium neoaurum NRRL B-3805 (Prokaryotes > Bacteria > Actinomycetota > Mycolicibacterium)
The steps and any description are KEGG's general ones. This genome's genes are matched to them by orthology.

[Reaction sequence 1]
Step 1: L-Methionine => S-Adenosyl-L-methionine. Orthophosphate + Diphosphate + S-Adenosyl-L-methionine <=> ATP + L-Methionine + H2O (R00177, EC 2.5.1.6). Catalysed by S-adenosylmethionine synthetase: MyAD_12745.
Step 2: S-Adenosyl-L-methionine => S-Adenosyl-L-homocysteine. S-Adenosyl-L-methionine + DNA cytosine <=> S-Adenosyl-L-homocysteine + 5-Methylcytosine in DNA (R04858, EC 2.1.1.37). Catalysed by DNA (cytosine-5)-methyltransferase 1: MyAD_09555.
Step 3: S-Adenosyl-L-homocysteine => L-Homocysteine. S-Adenosyl-L-homocysteine + H2O <=> Adenosine + L-Homocysteine (R00192, EC 3.13.2.1). Catalysed by adenosylhomocysteinase: MyAD_08340.
Step 4: L-Serine + L-Homocysteine => L-Cystathionine. L-Serine + L-Homocysteine <=> L-Cystathionine + H2O (R01290, EC 4.2.1.22). Catalysed by cystathionine beta-synthase: MyAD_21155.

[Reaction sequence 2 (genes listed for only part of it)]
Step 1: L-Aspartate => 4-Phospho-L-aspartate. ATP + L-Aspartate <=> ADP + 4-Phospho-L-aspartate (R00480, EC 2.7.2.4). Catalysed by aspartate kinase: MyAD_25145.
Step 2: 4-Phospho-L-aspartate => L-Aspartate 4-semialdehyde. L-Aspartate 4-semialdehyde + Orthophosphate + NADP+ <=> 4-Phospho-L-aspartate + NADPH + H+ (R02291, EC 1.2.1.11). Catalysed by aspartate-semialdehyde dehydrogenase: MyAD_25140.
Step 3: L-Aspartate 4-semialdehyde <=> L-Homoserine. L-Homoserine + NAD+ <=> L-Aspartate 4-semialdehyde + NADH + H+ (R01773, EC 1.1.1.3). Catalysed by homoserine dehydrogenase: MyAD_19895. Alternatively: L-Homoserine + NADP+ <=> L-Aspartate 4-semialdehyde + NADPH + H+ (R01775, EC 1.1.1.3). Catalysed by homoserine dehydrogenase: MyAD_19895.
Step 4: L-Homoserine <=> O-Succinyl-L-homoserine. Succinyl-CoA + L-Homoserine <=> CoA + O-Succinyl-L-homoserine (R01777, EC 2.3.1.46). Catalysed by homoserine O-acetyltransferase/O-succinyltransferase: MyAD_07705, MyAD_23795.
Step 5: O-Succinyl-L-homoserine => L-Cystathionine. O-Succinyl-L-homoserine + L-Cysteine <=> L-Cystathionine + Succinate (R03260, EC 2.5.1.48). Catalysed by cystathionine gamma-synthase: MyAD_21135.
Step 6: From the product of step 3: L-Homoserine => O-Phospho-L-homoserine. ATP + L-Homoserine <=> ADP + O-Phospho-L-homoserine (R01771, EC 2.7.1.39). Catalysed by homoserine kinase: MyAD_19885.
Step 7: O-Phospho-L-homoserine => L-Cystathionine. Reaction R13363. No gene is listed for this step.
Step 8: L-Cystathionine => L-Homocysteine. Reaction R01286. No gene is listed for this step.
Step 9: L-Homocysteine => L-Methionine. 5-Methyltetrahydrofolate + L-Homocysteine <=> Tetrahydrofolate + L-Methionine (R00946, EC 2.1.1.13). Catalysed by 5-methyltetrahydrofolate--homocysteine methyltransferase: MyAD_13880. Alternatively: 5-Methyltetrahydropteroyltri-L-glutamate + L-Homocysteine <=> Tetrahydropteroyltri-L-glutamate + L-Methionine (R04405, EC 2.1.1.14). Catalysed by 5-methyltetrahydropteroyltriglutamate--homocysteine methyltransferase: MyAD_03860.

[Further reactions]
  S-Adenosylmethioninamine => 5'-Methylthioadenosine. S-Adenosylmethioninamine + Putrescine <=> 5'-Methylthioadenosine + Spermidine (R01920, EC 2.5.1.16). Catalysed by spermidine synthase: MyAD_10325.
  5'-Methylthioadenosine => S-Methyl-5-thio-D-ribose 1-phosphate. 5'-Methylthioadenosine + Orthophosphate <=> Adenine + S-Methyl-5-thio-D-ribose 1-phosphate (R01402, EC 2.4.2.28). Catalysed by 5'-methylthioadenosine phosphorylase: MyAD_05505; purine-nucleoside/S-methyl-5'-thioadenosine phosphorylase / adenosine deaminase: MyAD_17415.
  L-Cystathionine <=> L-Cysteine. L-Cystathionine + H2O <=> L-Cysteine + Ammonia + 2-Oxobutanoate (R01001, EC 4.4.1.1). Catalysed by cystathionine gamma-lyase: MyAD_10525.
  O-Acetyl-L-serine + Hydrogen sulfide => L-Cysteine. O-Acetyl-L-serine + Hydrogen sulfide <=> L-Cysteine + Acetate (R00897, EC 2.5.1.47). Catalysed by cysteine synthase: MyAD_24930.
  Methanethiol => L-Methionine. O-Acetyl-L-homoserine + Methanethiol <=> L-Methionine + Acetate (R00651, EC 2.5.1.49). Catalysed by O-acetylhomoserine (thiol)-lyase: MyAD_07710.
  L-Homoserine => O-Acetyl-L-homoserine. Acetyl-CoA + L-Homoserine <=> CoA + O-Acetyl-L-homoserine (R01776, EC 2.3.1.31). Catalysed by homoserine O-acetyltransferase/O-succinyltransferase: MyAD_07705, MyAD_23795.
  O-Acetyl-L-homoserine => L-Homocysteine. O-Acetyl-L-homoserine + Hydrogen sulfide <=> L-Homocysteine + Acetate (R01287, EC 2.5.1.49). Catalysed by O-acetylhomoserine (thiol)-lyase: MyAD_07710.
  O-Acetyl-L-homoserine => L-Homocysteine. O-Acetyl-L-homoserine + Thiosulfate + Thioredoxin + H+ <=> L-Homocysteine + Sulfite + Thioredoxin disulfide + Acetate (R02026). Catalysed by cystathionine gamma-synthase: MyAD_21135; O-acetylhomoserine (thiol)-lyase: MyAD_07710.
  O-Acetyl-L-homoserine => L-Cystathionine. O-Acetyl-L-homoserine + L-Cysteine <=> L-Cystathionine + Acetate (R03217, EC 2.5.1.48). Catalysed by cystathionine gamma-synthase: MyAD_21135.
  O-Succinyl-L-homoserine => 2-Oxobutanoate. O-Succinyl-L-homoserine + H2O <=> 2-Oxobutanoate + Succinate + Ammonia (R00999, EC 2.5.1.48). Catalysed by cystathionine gamma-synthase: MyAD_21135.
  2-Oxobutanoate <=> (S)-2-Aminobutanoate. (S)-2-Aminobutanoate + 2-Oxoglutarate <=> 2-Oxobutanoate + L-Glutamate (R10991, EC 2.6.1.42). Catalysed by branched-chain amino acid aminotransferase: MyAD_04595, MyAD_17690.
  (S)-2-Aminobutanoate => gamma-L-Glutamyl-L-2-aminobutyrate. ATP + L-Glutamate + (S)-2-Aminobutanoate <=> ADP + Orthophosphate + gamma-L-Glutamyl-L-2-aminobutyrate (R10993, EC 6.3.2.2). Catalysed by glutamate---cysteine ligase: MyAD_25110.
  O-Succinyl-L-homoserine => L-Homocysteine. O-Succinyl-L-homoserine + Hydrogen sulfide <=> L-Homocysteine + Succinate (R01288, EC 2.5.1.48, 2.5.1.-). Catalysed by cystathionine gamma-synthase: MyAD_21135; O-succinylhomoserine sulfhydrylase: MyAD_04575.
  L-Cysteine <=> Pyruvate. L-Cysteine + H2O <=> Hydrogen sulfide + Pyruvate + Ammonia (R00782, EC 4.4.1.1). Catalysed by cystathionine gamma-lyase: MyAD_10525.
  Mercaptopyruvate => Pyruvate. Mercaptopyruvate + Thioredoxin <=> Hydrogen sulfide + Pyruvate + Thioredoxin disulfide (R03105, EC 2.8.1.2). Catalysed by thiosulfate/3-mercaptopyruvate sulfurtransferase: MyAD_03525, MyAD_08100, MyAD_23145.
  L-Cystine => Thiocysteine. L-Cystine + H2O <=> Pyruvate + Ammonia + Thiocysteine (R02408, EC 4.4.1.1). Catalysed by cystathionine gamma-lyase: MyAD_10525.
  O-Phospho-L-serine <=> 3-Phosphonooxypyruvate. O-Phospho-L-serine + 2-Oxoglutarate <=> 3-Phosphonooxypyruvate + L-Glutamate (R04173, EC 2.6.1.52). Catalysed by phosphoserine aminotransferase: MyAD_22675.
  3-Phosphonooxypyruvate <=> 3-Phospho-D-glycerate. 3-Phospho-D-glycerate + NAD+ <=> 3-Phosphonooxypyruvate + NADH + H+ (R01513, EC 1.1.1.95). Catalysed by D-3-phosphoglycerate dehydrogenase / 2-oxoglutarate reductase: MyAD_10425.
  O-Phospho-L-serine => L-Cysteine. O-Phospho-L-serine + Hydrogen sulfide <=> L-Cysteine + Orthophosphate (R07274, EC 2.5.1.47). Catalysed by cysteine synthase: MyAD_24930.
  (2R)-3-Sulfolactate <=> 3-Sulfopyruvate. (2R)-3-Sulfolactate + NAD+ <=> 3-Sulfopyruvate + NADH + H+ (R07136, EC 1.1.1.37). Catalysed by malate dehydrogenase: MyAD_15380.

[Compounds on the reference map, across all species]
S-Adenosyl-L-methionine; S-Adenosyl-L-homocysteine; Pyruvate; L-Alanine; L-Aspartate; Glutathione; Sulfate; L-Serine; L-Methionine; Sulfite; L-Cysteine; 2-Oxobutanoate; L-Homocysteine; 5'-Methylthioadenosine; 3-Phospho-D-glycerate; L-Homoserine; Hydrogen sulfide; Methanethiol; L-Aspartate 4-semialdehyde; L-Cystine; L-Cysteate; 3-Sulfino-L-alanine; D-Cysteine; Mercaptopyruvate; O-Acetyl-L-serine; O-Phospho-L-serine; O-Acetyl-L-homoserine; O-Phospho-L-homoserine; O-Succinyl-L-homoserine; S-Adenosylmethioninamine; 4-Methylthio-2-oxobutanoic acid; 1-Aminocyclopropane-1-carboxylate; L-Homocystine; Thiocysteine; Dehydroalanine; L-Cystathionine; (S)-2-Aminobutanoate; L-Methionine S-oxide; 4-Phospho-L-aspartate; 5-Methylthio-D-ribose; N-Formylmethionine; 3-Phosphonooxypyruvate; S-Inosyl-L-homocysteine; S-Ribosyl-L-homocysteine; S-Methyl-5-thio-D-ribose 1-phosphate; S-Methyl-5-thio-D-ribulose 1-phosphate; Nicotianamine; Aminoacyl-L-methionine; S-Glutathionyl-L-cysteine; 3-Sulfinylpyruvate; 3-Sulfopyruvate; 3-Mercaptolactate; S-Sulfo-L-cysteine; Ethylene; 3-(Methylthio)propanoate; Sulfur dioxide; 1-Deoxy-D-xylulose 5-phosphate; HSO3-; (S)-3-Sulfolactate; (2R)-3-Sulfolactate; 1,2-Dihydroxy-5-(methylthio)pent-1-en-3-one; 2,3-Diketo-5-methylthiopentyl-1-phosphate; 2-Hydroxy-3-keto-5-methylthiopentenyl-1-phosphate; N-Acyl-L-homoserine lactone; 5'-S-Methyl-5'-thioinosine; gamma-L-Glutamyl-L-2-aminobutyrate; Ophthalmate; S-Methyl-1-thio-D-xylulose 5-phosphate

Name of this pathway: Cysteine and methionine metabolism - Mycolicibacterium neoaurum NRRL B-3805
KEGG pathway myn00270
Class: Metabolism > Amino acid metabolism

Cysteine and methionine are sulfur-containing amino acids. Cysteine is synthesized from serine through different pathways in different organism groups. In bacteria and plants, cysteine is converted from serine (via acetylserine) by transfer of hydrogen sulfide. In animals, methionine-derived homocysteine is used as sulfur source and its condensation product with serine (cystathionine) is converted to cysteine. Cysteine is metabolized to pyruvate in multiple routes. Methionine is an essential amino acid, which animals cannot synthesize. In bacteria and plants, methionine is synthesized from aspartate. S-Adenosylmethionine (SAM), synthesized from methionine and ATP, is a methyl group donor in many important transfer reactions including DNA methylation for regulation of gene expression. SAM may also be used to regenerate methionine in the methionine salvage pathway.

[Modules complete in this genome]
  Methionine degradation (M00035)
  Cysteine biosynthesis, homocysteine + serine => cysteine (M00338)

[Related pathways]
  Glycolysis / Gluconeogenesis; Alanine, aspartate and glutamate metabolism; Glycine, serine and threonine metabolism; Valine, leucine and isoleucine biosynthesis; Taurine and hypotaurine metabolism; Glutathione metabolism; Pyruvate metabolism; Propanoate metabolism; Pantothenate and CoA biosynthesis; Terpenoid backbone biosynthesis; Sulfur metabolism
